Carbon fixation in photosynthetic organisms in Mycobacterium innocens
Subsystem of 2341083.3 (emmamglass/ProbioticsAndWomensHealth), a genome-scale metabolic model of Mycobacterium innocens. It holds 3 reactions and 4 genes.
The model file names no subsystems; reactions are grouped by the subsystem or pathway that their identifiers have in BiGG, VMH, KEGG or MetaCyc, so a group may be only a fragment of its pathway.
Identifiers like mkn:MKAN_00575 are KEGG genes, often of other species, which seem to stand in for this genome's matching genes.

- 6-O-phosphonato-beta-D-fructofuranose + Phosphate -> H2O + Acetylphosphate + D-Erythrose4-phosphate in the cytosol. D-fructose-6-phosphate D-erythrose-4-phosphate-lyase (adding phosphate, acetyl-phosphate-forming) (EC 4.1.2.22), encoded by mkn:MKAN_00575.
- Glycerone-phosphate + D-Erythrose4-phosphate <-> Sedoheptulose 1,7-bisphosphate in the cytosol. Sedoheptulose 1,7-Bisphosphate D-Glyceraldehyde-3-Phosphate-Lyase (EC 4.1.2.-, 4.1.2.13), encoded by mkn:MKAN_17620.
- D-fructose-6-phosphate + Glyceraldehyde3-phosphate <-> D-Xylulose5-phosphate + D-Erythrose4-phosphate in the cytosol. Transketolase, Putative (EC 2.2.1.1), encoded by mkn:MKAN_27020 or rfa:A3L23_04943.

Genes: mkn:MKAN_17620, mkn:MKAN_00575, mkn:MKAN_27020, rfa:A3L23_04943